Organism: Utricularia gibba
Source: MapMan bin assignment (PLAZA 5.0)

Genes assigned to this bin (2):
- unitig_899.g15618
- unitig_899.g15619

MapMan bin: Protein homeostasis > proteolysis > metallopeptidase activities > M8-class metalloprotease (Leishmanolysin)
Identifier: 19.4.5.2
Parent bin: Protein homeostasis > proteolysis > metallopeptidase activities
